Spermidine biosynthesis in Flagellimonas oceani

Class: Amine and polyamine biosynthesis. Proteins placed by automatic annotation (unreviewed entries).

Sub-pathway: spermidine from putrescine
Step 1 of 1: spermidine synthase (EC 2.5.1.16). Genes: speE (GVT53_12195, A0A6G7J3F5)
  S-adenosyl 3-(methylsulfanyl)propylamine + putrescine = S-methyl-5'-thioadenosine + spermidine + H(+) [RHEA:12721]
